Organism: Thioclava dalianensis. Proteins placed by automatic annotation (unreviewed entries).

Sub-pathway: CoA from (R)-pantothenate
Step 1 of 5: pantothenate kinase (EC 2.7.1.33). Genes: coaX (DL1_10275, A0A074TLH2)
  (R)-pantothenate + ATP = (R)-4'-phosphopantothenate + ADP + H(+) [RHEA:16373]
Step 3 of 5: phosphopantothenoylcysteine decarboxylase (EC 4.1.1.36); phosphopantothenate--cysteine ligase (CTP) (EC 6.3.2.5). Genes: coaBC (DL1_18680, A0A074TME4)
  N-[(R)-4-phosphopantothenoyl]-L-cysteine + H(+) = (R)-4'-phosphopantetheine + CO2 [RHEA:16793]
  (R)-4'-phosphopantothenate + L-cysteine + CTP = N-[(R)-4-phosphopantothenoyl]-L-cysteine + CMP + diphosphate + H(+) [RHEA:19397]
Step 4 of 5: pantetheine-phosphate adenylyltransferase (EC 2.7.7.3). Genes: coaD (DL1_20695, A0A074TDZ6)
  (R)-4'-phosphopantetheine + ATP + H(+) = 3'-dephospho-CoA + diphosphate [RHEA:19801]
Step 5 of 5: dephospho-CoA kinase (EC 2.7.1.24). Genes: coaE (DL1_08085, A0A074TFJ2)
  3'-dephospho-CoA + ATP = ADP + CoA + H(+) [RHEA:18245]

Pathway: coenzyme A biosynthesis (cofactor biosynthesis) in Thioclava dalianensis.
